Organism: Punctularia strigosozonata HHB-11173 SS5. Proteins placed by automatic annotation (unreviewed entries).

Member: phosphatidylethanolamine N-methyltransferase (EC 2.1.1.17). Genes: PUNSTDRAFT_146058 (R7S5W3)
  a 1,2-diacyl-sn-glycero-3-phosphoethanolamine + S-adenosyl-L-methionine = a 1,2-diacyl-sn-glycero-3-phospho-N-methylethanolamine + S-adenosyl-L-homocysteine + H(+) [RHEA:11164]

Pathway: phosphatidylcholine biosynthesis (phospholipid metabolism) in Punctularia strigosozonata HHB-11173 SS5.
